Organism: Sulfurospirillum halorespirans DSM 13726. Proteins placed by automatic annotation (unreviewed entries).

Sub-pathway: glycine from L-serine
Step 1 of 1: glycine hydroxymethyltransferase (EC 2.1.2.1). Genes: glyA (SHALO_0745, A0A1D7THL6), glyA (SHALO_1065, A0A1D7TIK2)
  (6R)-5,10-methylene-5,6,7,8-tetrahydrofolate + glycine + H2O = (6S)-5,6,7,8-tetrahydrofolate + L-serine [RHEA:15481]

Pathway: glycine biosynthesis (amino-acid biosynthesis) in Sulfurospirillum halorespirans DSM 13726.
